A KEGG organism pathway
Organism: Salinispora tropica (Prokaryotes > Bacteria > Actinomycetota > Salinispora)
The steps and any description are KEGG's general ones. This genome's genes are matched to them by orthology.

Reaction sequence 1
Step 1: beta-D-Glucose 6-phosphate => D-Glucono-1,5-lactone 6-phosphate. beta-D-Glucose 6-phosphate + NADP+ <=> D-Glucono-1,5-lactone 6-phosphate + NADPH + H+ (R02736, EC 1.1.1.363, 1.1.1.49). Catalysed by glucose-6-phosphate 1-dehydrogenase: Strop_1668, Strop_3092. Alternatively: beta-D-Glucose 6-phosphate + NAD+ <=> D-Glucono-1,5-lactone 6-phosphate + NADH + H+ (R10907, EC 1.1.1.363). Catalysed by glucose-6-phosphate 1-dehydrogenase: Strop_1668, Strop_3092.
Step 2: D-Glucono-1,5-lactone 6-phosphate => 6-Phospho-D-gluconate. D-Glucono-1,5-lactone 6-phosphate + H2O <=> 6-Phospho-D-gluconate (R02035, EC 3.1.1.31). Catalysed by 6-phosphogluconolactonase: Strop_3094; 6-phosphogluconolactonase: Strop_3595.
Step 3: 6-Phospho-D-gluconate => D-Ribulose 5-phosphate. 6-Phospho-D-gluconate + NADP+ <=> D-Ribulose 5-phosphate + CO2 + NADPH + H+ (R01528, EC 1.1.1.44). Catalysed by 6-phosphogluconate dehydrogenase: Strop_0004, Strop_3445. Alternatively: 6-Phospho-D-gluconate + NAD+ <=> D-Ribulose 5-phosphate + CO2 + NADH + H+ (R10221, EC 1.1.1.343). Catalysed by 6-phosphogluconate dehydrogenase: Strop_0004, Strop_3445.
Step 4: D-Ribulose 5-phosphate <=> D-Xylulose 5-phosphate (R01529, EC 5.1.3.1). Catalysed by ribulose-phosphate 3-epimerase: Strop_1872.
Step 5: From the product of step 3: D-Ribulose 5-phosphate <=> D-Ribose 5-phosphate. D-Ribose 5-phosphate <=> D-Ribulose 5-phosphate (R01056, EC 5.3.1.6). Catalysed by ribose 5-phosphate isomerase B: Strop_3514.
Step 6: D-Ribose 5-phosphate + D-Xylulose 5-phosphate <=> Sedoheptulose 7-phosphate + D-Glyceraldehyde 3-phosphate. Sedoheptulose 7-phosphate + D-Glyceraldehyde 3-phosphate <=> D-Ribose 5-phosphate + D-Xylulose 5-phosphate (R01641, EC 2.2.1.1). Catalysed by transketolase: Strop_3089, Strop_4472.
Step 7: Sedoheptulose 7-phosphate + D-Glyceraldehyde 3-phosphate <=> D-Erythrose 4-phosphate + D-Fructose 6-phosphate (R08575, EC 2.2.1.2). Catalysed by transaldolase: Strop_3090.
Step 8: D-Erythrose 4-phosphate + D-Xylulose 5-phosphate <=> D-Fructose 6-phosphate + D-Glyceraldehyde 3-phosphate. D-Fructose 6-phosphate + D-Glyceraldehyde 3-phosphate <=> D-Erythrose 4-phosphate + D-Xylulose 5-phosphate (R01067, EC 2.2.1.1). Catalysed by transketolase: Strop_3089, Strop_4472.
Step 9: D-Fructose 6-phosphate <=> alpha-D-Glucose 6-phosphate. alpha-D-Glucose 6-phosphate <=> D-Fructose 6-phosphate (R13199, EC 5.3.1.9). Catalysed by glucose-6-phosphate isomerase: Strop_3091.
Step 10: alpha-D-Glucose 6-phosphate <=> beta-D-Glucose 6-phosphate (R02739, EC 5.3.1.9). Catalysed by glucose-6-phosphate isomerase: Strop_3091.

Reaction sequence 2 (genes listed for only part of it)
Step 1: D-Ribulose 5-phosphate + Formaldehyde <=> D-arabino-Hex-3-ulose 6-phosphate. Reaction R05338. No gene is listed for this step.
Step 2: D-arabino-Hex-3-ulose 6-phosphate <=> D-Fructose 6-phosphate. Reaction R05339. No gene is listed for this step.
Step 3: D-Fructose 6-phosphate => D-Fructose 1,6-bisphosphate. ATP + D-Fructose 6-phosphate <=> ADP + D-Fructose 1,6-bisphosphate (R00756, EC 2.7.1.11). Catalysed by ATP-dependent phosphofructokinase / diphosphate-dependent phosphofructokinase: Strop_3267.
Step 4: D-Fructose 1,6-bisphosphate <=> D-Glyceraldehyde 3-phosphate. D-Fructose 1,6-bisphosphate <=> Glycerone phosphate + D-Glyceraldehyde 3-phosphate (R01068, EC 4.1.2.13). Catalysed by fructose-bisphosphate aldolase, class I: Strop_4157; fructose-bisphosphate aldolase, class II: Strop_0130.

Further reactions
  D-Ribose 5-phosphate <=> 5-Phospho-alpha-D-ribose 1-diphosphate. ATP + D-Ribose 5-phosphate <=> AMP + 5-Phospho-alpha-D-ribose 1-diphosphate (R01049, EC 2.7.6.1). Catalysed by ribose-phosphate pyrophosphokinase: Strop_0789, Strop_3725.
  D-Xylulose 5-phosphate => D-Glyceraldehyde 3-phosphate. D-Xylulose 5-phosphate + Orthophosphate <=> Acetyl phosphate + D-Glyceraldehyde 3-phosphate + H2O (R01621, EC 4.1.2.9). Catalysed by xylulose-5-phosphate/fructose-6-phosphate phosphoketolase: Strop_1582.
  D-Fructose 6-phosphate <=> D-Fructose 1,6-bisphosphate. Diphosphate + D-Fructose 6-phosphate <=> Orthophosphate + D-Fructose 1,6-bisphosphate (R00764, EC 2.7.1.90). Catalysed by ATP-dependent phosphofructokinase / diphosphate-dependent phosphofructokinase: Strop_3267.
  D-Fructose 1,6-bisphosphate => D-Fructose 6-phosphate. D-Fructose 1,6-bisphosphate + H2O <=> D-Fructose 6-phosphate + Orthophosphate (R00762, EC 3.1.3.11). Catalysed by fructose-1,6-bisphosphatase II: Strop_0875.
  alpha-D-Glucose 6-phosphate <=> beta-D-Fructose 6-phosphate (R02740, EC 5.3.1.9). Catalysed by glucose-6-phosphate isomerase: Strop_3091.
  D-Gluconic acid => 6-Phospho-D-gluconate. ATP + D-Gluconic acid <=> ADP + 6-Phospho-D-gluconate (R01737, EC 2.7.1.12). Catalysed by gluconokinase: Strop_2959.
  D-Glucono-1,5-lactone => D-Gluconic acid. D-Glucono-1,5-lactone + H2O <=> D-Gluconic acid (R01519, EC 3.1.1.17). Catalysed by gluconolactonase: Strop_0658.
  D-Ribose <=> D-Ribose 5-phosphate. ATP + D-Ribose <=> ADP + D-Ribose 5-phosphate (R01051, EC 2.7.1.15). Catalysed by ribokinase: Strop_1202.
  alpha-D-Ribose 1-phosphate <=> D-Ribose 5-phosphate (R01057, EC 5.4.2.2). Catalysed by phosphoglucomutase: Strop_1701.
  beta-D-Glucose <=> D-Glucono-1,5-lactone. beta-D-Glucose + NAD+ <=> D-Glucono-1,5-lactone + NADH + H+ (R01520, EC 1.1.1.47). Catalysed by glucose 1-dehydrogenase: Strop_0661.
  beta-D-Glucose <=> D-Glucono-1,5-lactone. beta-D-Glucose + NADP+ <=> D-Glucono-1,5-lactone + NADPH + H+ (R01521, EC 1.1.1.47). Catalysed by glucose 1-dehydrogenase: Strop_0661.
  2-Deoxy-D-ribose 5-phosphate <=> D-Glyceraldehyde 3-phosphate. 2-Deoxy-D-ribose 5-phosphate <=> D-Glyceraldehyde 3-phosphate + Acetaldehyde (R01066, EC 4.1.2.4). Catalysed by deoxyribose-phosphate aldolase: Strop_0828.
  Deoxyribose <=> 2-Deoxy-D-ribose 5-phosphate. 2-Deoxy-D-ribose 5-phosphate + ADP <=> Deoxyribose + ATP (R02750, EC 2.7.1.15). Catalysed by ribokinase: Strop_1202.

Other genes on the map
  Strop_0391: Alcohol dehydrogenase GroES domain protein [K22969; EC 1.1.1.47]

The pathway described above: Pentose phosphate pathway - Salinispora tropica
KEGG pathway stp00030
Class: Metabolism > Carbohydrate metabolism

Modules complete in this genome
  Pentose phosphate pathway (Pentose phosphate cycle) (M00004)
  PRPP biosynthesis, ribose-5P => PRPP (M00005)
  Pentose phosphate pathway, oxidative phase, glucose-6P => ribulose-5P (M00006)
  Pentose phosphate pathway, non-oxidative phase, fructose-6P => ribose-5P (M00007)
